Sulfur relay system - Chryseobacterium gambrini
KEGG pathway cgam04122
Organism: Chryseobacterium gambrini (Prokaryotes > Bacteria > Bacteroidota > Chryseobacterium)
Derived from the reference map by orthology, which does not show that the pathway is active here.
Only part of this genome's gene assignments is listed here.
Class: Genetic Information Processing > Folding, sorting and degradation

Ubiquitin and ubiquitin-like proteins (Ubls) are signalling messengers that control many cellular functions, such as cell proliferation, apoptosis, and DNA repair. It is suggested that Ub-protein modification evolved from prokaryotic sulfurtransfer systems. Molybdenum cofactor (Moco) and thiamin are sulfur-containing cofactors whose biosynthesis includes a key sulfur transfer step that uses unique sulfur carrier proteins, MoaD and ThiS. Ubiquitin, MoaD, and ThiS are all structurally related proteins whose C-termini are activated through adenylation by homologous E1-like enzymes. s2T biosynthesis may share similar chemistry with Moco and thiamin synthesis. In Saccharomyces cerevisiae, Urm1 and Uba4 function as part of a ubl protein conjugation system, though they have sequence homology to bacterial sulfur-transfer enzymes and the ability to function in sulfur transfer.

Genes:
- mnmA (PFY09_12725): tRNA-uridine 2-sulfurtransferase [K00566; EC 2.8.1.13]
- thiS (PFY09_11590): sulfur carrier protein [K03154]
- moaA (PFY09_05065): GTP 3',8-cyclase [K03639; EC 4.1.99.22]
